Fatty acids biosynthesis in Candidatus Sungbacteria bacterium

Genome GCA_016432465.1 (Other_Bacteria); 2 of 15 orthologous groups present.

- FabG, 3-oxoacyl-[acyl-carrier-protein] reductase (COG1028; EC 1.1.1.100): HYW89_00550 (QQG45413.1, 276 aa), HYW89_00735 (QQG45450.1, 273 aa), HYW89_00780 (QQG45459.1, 531 aa)
- CaiA, Acyl-CoA dehydrogenase (COG1960; EC 1.3.99.-): HYW89_02220 (QQG45711.1, 389 aa)
Not found in this genome: AccA (COG0825), AccB (COG0511), AccC (COG0439), AccD (COG0777), FabD (COG0331), FabH (COG0332), FabA (COG0764), FabI (COG0623), FabB (COG0304), PaaJ (COG0183), FadB (COG1250), CaiD (COG1024), AcpP (COG0236)
